EMBL GEMs Piscicoccus intestinalis NBRC 104926: Nucleotide Salvage Pathway
Organism: Piscicoccus intestinalis NBRC 104926
81 reactions and 53 genes.
The model file names no subsystems; reactions are grouped by the subsystem or pathway that their identifiers have in BiGG, VMH, KEGG or MetaCyc, so a group may be only a fragment of its pathway.

- Adenosine + H+ + H2O => Inosine + Ammonium in the cytosol. Adenosine deaminase (EC 3.5.4.4), encoded by WP_084343342.1.
- Inosine + Phosphate <=> Hypoxanthine + Alpha-D-Ribose 1-phosphate in the cytosol. Purine-nucleoside phosphorylase (Inosine) (EC 2.4.2.15), encoded by WP_068428120.1.
- H2O + Hypoxanthine + NAD+ => H+ + NADH + Xanthine in the cytosol. Hypoxanthine dehydrogenase (EC 1.17.1.4), encoded by WP_068427226.1 or WP_068432252.1.
- Phosphate + Xanthosine <=> Alpha-D-Ribose 1-phosphate + Xanthine in the cytosol. Purine-nucleoside phosphorylase (Xanthosine) (EC 2.4.2.1), encoded by WP_068428120.1.
- Adenosine + Phosphate <=> Adenine + Alpha-D-Ribose 1-phosphate in the cytosol. Purine-nucleoside phosphorylase (Adenosine) (EC 2.4.2.1), encoded by WP_068428120.1.
- Adenine + 5-Phospho-alpha-D-ribose 1-diphosphate => AMP + Diphosphate in the cytosol. Adenine phosphoribosyltransferase (EC 2.4.2.8), encoded by WP_068432340.1.
- Deoxyadenosine + Phosphate <=> 2-Deoxy-D-ribose 1-phosphate + Adenine in the cytosol. Purine-nucleoside phosphorylase (Deoxyadenosine) (EC 2.4.2.1), encoded by WP_068428120.1.
- Deoxyguanosine + Phosphate <=> 2-Deoxy-D-ribose 1-phosphate + Guanine in the cytosol. Purine-nucleoside phosphorylase (Deoxyguanosine) (EC 2.4.2.4), encoded by WP_068428120.1.
- Deoxyinosine + Phosphate <=> 2-Deoxy-D-ribose 1-phosphate + Hypoxanthine in the cytosol. Purine-nucleoside phosphorylase (Deoxyinosine) (EC 2.4.2.4), encoded by WP_068428120.1.
- Phosphate + Thymidine <=> 2-Deoxy-D-ribose 1-phosphate + Thymine in the cytosol. Thymidine phosphorylase (EC 2.4.2.4), encoded by WP_068429326.1.
- Hypoxanthine + 5-Phospho-alpha-D-ribose 1-diphosphate => IMP + Diphosphate in the cytosol. Hypoxanthine phosphoribosyltransferase (Hypoxanthine) (EC 2.4.2.8), encoded by WP_068427790.1 or WP_068429356.1.
- Guanine + H+ + H2O => Ammonium + Xanthine in the cytosol. Guanine deaminase (EC 3.5.4.3), encoded by WP_068429819.1.
- H2O + NAD+ + Xanthine => H+ + NADH + Urate in the cytosol. Xanthine dehydrogenase (EC 1.17.1.4), encoded by WP_068427226.1 or WP_068432252.1.
- 5-Phospho-alpha-D-ribose 1-diphosphate + Xanthine => Diphosphate + Xanthosine 5'-phosphate in the cytosol. Xanthine phosphoribosyltransferase (EC 2.4.2.8), encoded by WP_068429356.1.
- Guanine + 5-Phospho-alpha-D-ribose 1-diphosphate => GMP + Diphosphate in the cytosol. Guanine phosphoribosyltransferase (EC 2.4.2.8), encoded by WP_068429356.1 or WP_068432340.1.
- ATP + GMP <=> ADP + GDP in the cytosol. Guanylate kinase (GMP:ATP) (EC 2.7.4.8), encoded by WP_084343783.1.
- Guanosine + Phosphate <=> Guanine + Alpha-D-Ribose 1-phosphate in the cytosol. Purine-nucleoside phosphorylase (Guanosine) (EC 2.4.2.15), encoded by WP_068428120.1.
- AMP + ATP <=> 2 ADP in the cytosol. Adenylate kinase (EC 2.7.4.3), encoded by WP_068427819.1.
- AMP + GTP <=> ADP + GDP in the cytosol. Adentylate kinase (GTP) (EC 2.7.4.4), encoded by WP_068427819.1.
- ATP => CAMP + Diphosphate in the cytosol. Adenylate cyclase (EC 4.6.1.1), encoded by WP_084343652.1 or WP_084343663.1.
- CAMP + H2O => AMP + H+ in the cytosol. 3',5'-cyclic-nucleotide phosphodiesterase (EC 3.1.4.53), encoded by WP_068428866.1 or WP_084343680.1.
- Adenosine + ATP => ADP + AMP + H+ in the cytosol. Adenosine kinase (EC 2.7.1.74), encoded by WP_068433869.1.
- ADPribose + H2O => AMP + 2 H+ + Alpha-D-Ribose 5-phosphate in the cytosol. ADPribose diphosphatase (EC 3.6.1.13), encoded by WP_068427510.1 or WP_084343257.1 or WP_084343722.1.
- ATP + H+ + H2O => ITP + Ammonium in the cytosol. ATP amine hydrolysis (spontaneous) (EC 3.5.4.18), spontaneous (no gene).
- AMP + ITP <=> ADP + IDP in the cytosol. Adentylate kinase (ITP), encoded by WP_068427819.1.
- H2O + ITP => H+ + IDP + Phosphate in the cytosol. Nucleoside-triphosphatase (ITP) (EC 3.6.1.5), encoded by WP_068427667.1.
- H2O + ITP => H+ + IMP + Diphosphate in the cytosol. Nucleoside triphosphate pyrophosphorylase (itp) (EC 3.6.1.8), encoded by WP_068429253.1.
- Cytosine + H+ + H2O => Ammonium + Uracil in the cytosol. Cytosine deaminase (EC 3.5.4.1), encoded by WP_084343375.1 or WP_084343635.1.
- 5-Phospho-alpha-D-ribose 1-diphosphate + Uracil => Diphosphate + UMP in the cytosol. Uracil phosphoribosyltransferase (EC 2.4.2.9), encoded by WP_068432188.1 or WP_084343502.1.
- H2O + UMP => Phosphate + Uridine in the cytosol. 5'-nucleotidase (UMP) (EC 3.1.3.5), encoded by WP_068429824.1.
- ATP + Uridine => ADP + H+ + UMP in the cytosol. Uridine kinase  ATPUridine (EC 2.7.1.48), encoded by WP_068430696.1.
- ATP + UMP <=> ADP + UDP in the cytosol. UMP kinase (EC 2.7.4.4), encoded by WP_068428930.1 or WP_068430090.1.
- GTP + Uridine => GDP + H+ + UMP in the cytosol. Uridine kinase (GTP:Uridine) (EC 2.7.1.48), encoded by WP_068430696.1.
- Cytidine + H+ + H2O => Ammonium + Uridine in the cytosol. Cytidine deaminase (EC 3.5.4.5), encoded by WP_084343433.1.
- ATP + Cytidine => ADP + CMP + H+ in the cytosol. ATP:cytidine 5'-phosphotransferase (EC 2.7.1.48), encoded by WP_068430696.1.
- Cytidine + GTP => CMP + GDP + H+ in the cytosol. Cytidine kinase (GTP) (EC 2.7.1.48), encoded by WP_068430696.1.
- ATP + CMP <=> ADP + CDP in the cytosol. Cytidylate kinase (CMP) (EC 2.7.4.25), encoded by WP_068430090.1.
- ATP + CDP <=> ADP + CTP in the cytosol. Nucleoside-diphosphate kinase (ATP:CDP) (EC 2.7.4.6), encoded by WP_068425767.1.
- CTP + H2O => CDP + H+ + Phosphate in the cytosol. Nucleoside-triphosphatase (CTP) (EC 3.6.1.5), encoded by WP_068427667.1.
- CDP + Reduced thioredoxin => DCDP + H2O + Oxidized thioredoxin in the cytosol. Ribonucleoside-diphosphate reductase (CDP) (EC 1.17.4.1), encoded by WP_068428753.1 or WP_068429198.1.
- ATP + DCMP <=> ADP + DCDP in the cytosol. Cytidylate kinase (dCMP) (EC 2.7.4.25), encoded by WP_068430090.1.
- ATP + DCDP <=> ADP + DCTP in the cytosol. Nucleoside-diphosphate kinase (ATP:dCDP) (EC 2.7.4.6), encoded by WP_068425767.1.
- DCTP + H+ + H2O => DUTP + Ammonium in the cytosol. DCTP deaminase (EC 3.5.4.13), encoded by WP_068425851.1.
- DUTP + H2O => DUMP + H+ + Diphosphate in the cytosol. DUTP diphosphatase (EC 3.6.1.23), encoded by WP_068426982.1 or WP_084343839.1.
- DUMP + H2O => Deoxyuridine + Phosphate in the cytosol. 5'-nucleotidase (dUMP) (EC 3.1.3.89), encoded by WP_068429824.1.
- ATP + Deoxyuridine => ADP + DUMP + H+ in the cytosol. Deoxyuridine kinase (ATP:Deoxyuridine) (EC 2.7.1.21), no gene assigned.
- DUMP + 5,10-Methylenetetrahydrofolate => 7,8-Dihydrofolate + DTMP in the cytosol. Thymidylate synthase (EC 2.1.1.45), encoded by WP_068425684.1 or WP_084343188.1.
- ATP + DTMP <=> ADP + DTDP in the cytosol. DTMP kinase (EC 2.7.4.9), encoded by WP_084343857.1.
- ATP + DTDP <=> ADP + DTTP in the cytosol. Nucleoside-diphosphate kinase (ATP:dTDP) (EC 2.7.4.6), encoded by WP_068425767.1.
- DTTP + H2O => DTMP + H+ + Diphosphate in the cytosol. Nucleoside triphosphate pyrophosphorylase (dttp) (EC 3.6.1.19), encoded by WP_068432922.1 or WP_084343839.1.
- DTMP + H2O => Phosphate + Thymidine in the cytosol. 5'-nucleotidase (dTMP) (EC 3.1.3.89), encoded by WP_068429824.1.
- ATP + DUDP <=> ADP + DUTP in the cytosol. Nucleoside-diphosphate kinase (ATP:dUDP) (EC 2.7.4.6), encoded by WP_068425767.1.
- DCTP + H2O => DCMP + H+ + Diphosphate in the cytosol. Nucleoside triphosphate pyrophosphorylase (dctp) (EC 3.6.1.65), encoded by WP_068425294.1 or WP_068432922.1 or WP_084343257.1 or WP_084343839.1.
- CTP + H2O => CMP + H+ + Diphosphate in the cytosol. Nucleoside triphosphate pyrophosphorylase (ctp) (EC 3.6.1.8), encoded by WP_068425294.1 or WP_068432922.1 or WP_084343257.1.
- Deoxyadenosine + H+ + H2O => Deoxyinosine + Ammonium in the cytosol. Deoxyadenosine deaminase (EC 3.5.4.4), encoded by WP_084343342.1.
- Deoxycytidine + H+ + H2O => Deoxyuridine + Ammonium in the cytosol. Deoxycytidine deaminase (EC 3.5.4.5), encoded by WP_084343433.1.
- 2 GTP => 2 Diphosphate + Cyclic diguanosine monophosphate in the cytosol. Diguanylate cyclase, encoded by WP_068425183.1 or WP_068427313.1 or WP_068428857.1 or WP_068428866.1 or WP_068430794.1 or WP_068434038.1 or WP_084343838.1.
- GTP + 2 H2O => GMP + 2 H+ + 2 Phosphate in the cytosol. GTP diphosphohydrolase (EC 3.6.1.5), encoded by WP_084343642.1.
- GTP + H+ + H2O => Ammonium + XTP in the cytosol. GTP amine hydrolysis (spontaneous), spontaneous (no gene).
- H2O + XTP => H+ + Diphosphate + Xanthosine 5'-phosphate in the cytosol. Nucleoside triphosphate pyrophosphorylase (xtp) (EC 3.6.1.66), encoded by WP_068429253.1.
- GTP => 3',5'-Cyclic GMP + Diphosphate in the cytosol. Guanylate cyclase (EC 4.6.1.2), encoded by WP_084343652.1.
- 3',5'-Cyclic GMP + H2O => GMP + H+ in the cytosol. 3',5'-cyclic-nucleotide phosphodiesterase (EC 3.1.4.35), encoded by WP_084343680.1.
- H2O + 5-Phosphoguanylyl(3->5)guanosine => 2 GMP + H+ in the cytosol. Linear diguanylate phosphodiesterase, no gene assigned.
- ATP + GDP <=> ADP + GTP in the cytosol. Nucleoside-diphosphate kinase (ATP:GDP) (EC 2.7.4.6), encoded by WP_068425767.1.
- ATP + UDP <=> ADP + UTP in the cytosol. Nucleoside-diphosphate kinase (ATP:UDP) (EC 2.7.4.6), encoded by WP_068425767.1.
- H2O + UTP => H+ + Diphosphate + UMP in the cytosol. Nucleoside triphosphate pyrophosphorylase (utp) (EC 3.6.1.8), encoded by WP_068432922.1.
- ATP + H+ + Nicotinate D-ribonucleotide <=> Deamino-NAD+ + Diphosphate in the cytosol. Nicotinate-nucleotide adenylyltransferase (EC 2.7.7.18), encoded by WP_068430891.1 or WP_068431669.1.
- GTP + H2O => GDP + H+ + Phosphate in the cytosol. Nucleoside-triphosphatase (GTP) (EC 3.6.5.6), encoded by WP_068427667.1.
- GTP + H2O => GMP + H+ + Diphosphate in the cytosol. Nucleoside triphosphate pyrophosphorylase (gtp) (EC 3.6.1.8), encoded by WP_068432922.1.
- ATP + H2O => AMP + H+ + Diphosphate in the cytosol. Nucleoside triphosphate pyrophosphorylase (atp) (EC 3.6.1.8), encoded by WP_068432922.1.
- GTP + H2O => Guanosine + Inorganic triphosphate in the cytosol. Nucleoside triphosphate tripolyhydrolase, encoded by WP_068432379.1.
- ADP + Reduced thioredoxin => DADP + H2O + Oxidized thioredoxin in the cytosol. Ribonucleoside-diphosphate reductase (ADP) (EC 1.17.4.1), encoded by WP_068428753.1 or WP_068429198.1.
- ATP + DAMP <=> ADP + DADP in the cytosol. Deoxyadenylate kinase (EC 2.7.4.3), encoded by WP_068427819.1 or WP_084343880.1.
- ATP + DADP <=> ADP + DATP in the cytosol. Nucleoside-diphosphate kinase (ATP:dADP) (EC 2.7.4.6), encoded by WP_068425767.1.
- DATP + H2O => DAMP + H+ + Diphosphate in the cytosol. Nucleoside triphosphate pyrophosphorylase (datp) (EC 3.6.1.19), encoded by WP_068432922.1 or WP_068433717.1.
- GDP + Reduced thioredoxin => DGDP + H2O + Oxidized thioredoxin in the cytosol. Ribonucleoside-diphosphate reductase (GDP) (EC 1.17.4.1), encoded by WP_068428753.1 or WP_068429198.1.
- ATP + DGMP <=> ADP + DGDP in the cytosol. Deoxyguanylate kinase (dGMP:ATP) (EC 2.7.4.8), encoded by WP_084343783.1.
- ATP + DGDP <=> ADP + DGTP in the cytosol. Nucleoside-diphosphate kinase (ATP:dGDP) (EC 2.7.4.6), encoded by WP_068425767.1.
- DGTP + H2O => DGMP + H+ + Diphosphate in the cytosol. Nucleoside triphosphate pyrophosphorylase (dgtp) (EC 3.6.1.19), encoded by WP_068432922.1.
- DGTP + H2O => Deoxyguanosine + Inorganic triphosphate in the cytosol. Nucleoside triphosphate tripolyhydrolase (EC 3.1.5.1), encoded by WP_068432379.1.
- Reduced thioredoxin + UDP => DUDP + H2O + Oxidized thioredoxin in the cytosol. Ribonucleoside-diphosphate reductase (UDP) (EC 1.17.4.1), encoded by WP_068428753.1 or WP_068429198.1.